L-methionine biosynthesis via de novo pathway in Candidatus Regiella insecticola 5.15

Class: Amino-acid biosynthesis. Proteins placed by automatic annotation (unreviewed entries).

Sub-pathway: L-homoserine from L-aspartate
Step 1 of 3: aspartate kinase (EC 2.7.2.4); homoserine dehydrogenase (EC 1.1.1.3). Genes: Rin_00003420 (G2GX55)
  L-aspartate + ATP = 4-phospho-L-aspartate + ADP [RHEA:23776]
  L-homoserine + NAD(+) = L-aspartate 4-semialdehyde + NADH + H(+) [RHEA:15757]
  L-homoserine + NADP(+) = L-aspartate 4-semialdehyde + NADPH + H(+) [RHEA:15761]
Step 2 of 3: aspartate-semialdehyde dehydrogenase (EC 1.2.1.11). Genes: Rin_00014450 (G2H065)
  L-aspartate 4-semialdehyde + phosphate + NADP(+) = 4-phospho-L-aspartate + NADPH + H(+) [RHEA:24284]
